Organism: Steroidobacter agaridevorans. Proteins placed by automatic annotation (unreviewed entries).

Sub-pathway: (R)-pantoate from 3-methyl-2-oxobutanoate
Step 1 of 2: 3-methyl-2-oxobutanoate hydroxymethyltransferase (EC 2.1.2.11). Genes: panB_1 (GCM10011487_54010, A0A829YKM1), panB_2 (GCM10011487_64990, A0A829YMW9)
  (6R)-5,10-methylene-5,6,7,8-tetrahydrofolate + 3-methyl-2-oxobutanoate + H2O = 2-dehydropantoate + (6S)-5,6,7,8-tetrahydrofolate [RHEA:11824]
Step 2 of 2: 2-dehydropantoate 2-reductase (EC 1.1.1.169). Genes: apbA (GCM10011487_08580, A0A829Y7H1), GCM10011487_54910 (A0A829YKX1), GCM10011487_61620 (A0A829YMT5)
  (R)-pantoate + NADP(+) = 2-dehydropantoate + NADPH + H(+) [RHEA:16233]

Sub-pathway: beta-alanine from L-aspartate
Step 1 of 1: aspartate 1-decarboxylase (EC 4.1.1.11). Genes: panD (GCM10011487_05550, A0A829Y6G7)
  L-aspartate + H(+) = beta-alanine + CO2 [RHEA:19497]

Sub-pathway: (R)-pantothenate from (R)-pantoate and beta-alanine
Step 1 of 1: pantoate--beta-alanine ligase (AMP-forming) (EC 6.3.2.1). Genes: panC (GCM10011487_64980, A0A829YPC3)
  (R)-pantoate + beta-alanine + ATP = (R)-pantothenate + AMP + diphosphate + H(+) [RHEA:10912]

Pathway: (R)-pantothenate biosynthesis (cofactor biosynthesis) in Steroidobacter agaridevorans.
